One subsystem of 198815.4 (emmamglass/ProbioticsAndWomensHealth), a genome-scale metabolic model of Vibrio superstes: 3 reactions and 10 genes.
The model file names no subsystems; reactions are grouped by the subsystem or pathway that their identifiers have in BiGG, VMH, KEGG or MetaCyc, so a group may be only a fragment of its pathway.
Gene identifiers with a prefix, such as vbr:A6E01_08840, appear to be sequence matches in KEGG and can belong to other species.

1. rxn07573, EC 1.1.1.-
   3-Oxostearoyl-CoA + NADPH + H+ ⇌ 3-Hydroxystearoyl-CoA + NADP  (cytosol)
   Genes: vbr:A6E01_08840 or ibu:IB211_01449c or ala:BFG52_14760 or dwd:DSCW_59070 or bpx:BUPH_04924 or tht:E2K93_14220 or dwd:DSCW_59060 or nmk:CHR53_22240

2. rxn07725, EC 4.2.1.-
   (6Z,9Z,12Z,15Z,18Z,21Z)-3-Hydroxytetracosahexa-6,9,12,15,18,21- enoyl-CoA ⇌ (2E,6Z,9Z,12Z,15Z,18Z,21Z)-Tetracosahepta-2,6,9,12,15,18,21-enoyl- CoA + H2O  (cytosol)
   Genes: vbr:A6E01_08575 or vbr:A6E01_12975

3. rxn07741, EC 4.2.1.-
   (6Z,9Z,12Z,15Z,18Z)-3-Hydroxytetracosapenta-6,9,12,15,18-enoyl-CoA ⇌ (2E,6Z,9Z,12Z,15Z,18Z)-Tetracosahexa-2,6,9,12,15,18-enoyl-CoA + H2O  (cytosol)
   Genes: vbr:A6E01_08575 or vbr:A6E01_12975

Genes: vbr:A6E01_08840, ibu:IB211_01449c, ala:BFG52_14760, dwd:DSCW_59070, bpx:BUPH_04924, tht:E2K93_14220, dwd:DSCW_59060, nmk:CHR53_22240, vbr:A6E01_08575, vbr:A6E01_12975

Subsystem: Biosynthesis of unsaturated fatty acids